Serine biosynthesis in Gryllotalpicola protaetiae 2DFW10M-5

Genome GCF_003627055.1 (Actinomycetota); 4 of 4 orthologous groups present.

- SerA, Phosphoglycerate dehydrogenase (COG0111; EC 1.1.1.95): D7I44_RS00660 (WP_120787720.1, 314 aa), D7I44_RS01040 (WP_120787787.1, 530 aa), D7I44_RS01255 (WP_120787825.1, 339 aa), D7I44_RS09340 (WP_120789252.1, 312 aa), D7I44_RS11690 (WP_120789656.1, 339 aa)
- SerC, Phosphoserine aminotransferase (COG1932; EC 2.6.1.52): D7I44_RS04130 (WP_120788319.1, 370 aa)
- SerB, Phosphoserine phosphatase (COG0560; EC 3.1.3.3): D7I44_RS06235 (WP_120788698.1, 224 aa), D7I44_RS15845 (WP_120790382.1, 220 aa)
- GlyA, Glycine/serine hydroxymethyltransferase (COG0112; EC 2.1.2.1): D7I44_RS04685 (WP_120788420.1, 423 aa)
